Ubiquinone and other terpenoid-quinone biosynthesis - Zunongwangia profunda
KEGG pathway zpr00130
Organism: Zunongwangia profunda (Prokaryotes > Bacteria > Bacteroidota > Zunongwangia)
The steps and any description are KEGG's general ones. This genome's genes are matched to them by orthology.
Class: Metabolism > Metabolism of cofactors and vitamins

Ubiquinone (UQ), also called coenzyme Q, and plastoquinone (PQ) are electron carriers in oxidative phosphorylation and photosynthesis, respectively. The quinoid nucleus of ubiquinone is derived from the shikimate pathway; 4-hydroxybenzoate is directly formed from chorismate in bacteria, while it can be formed from either chorismate or tyrosine in yeast. The following biosynthesis of terpenoid moiety involves reactions of prenylation, decarboxylation, and three hydroxylations alternating with three methylations. The order of these reactions are somewhat different between bacteria and yeast. Phylloquinone (vitamin K1), menaquinone (vitamin K2), and tocopherol (vitamin E) are fat-soluble vitamins. Phylloquinone is a compound present in all photosynthetic plants serving as a cofactor for photosystem I-mediated electron transport. Menaquinone is an obligatory component of the electron-transfer pathway in bacteria.

Menaquinone biosynthesis, chorismate (+ polyprenyl-PP) => menaquinol (module M00116, partly present):
Step 1: Chorismate <=> Isochorismate (R01717, EC 5.4.4.2). Catalysed by isochorismate synthase: ZPR_1714.
Step 2: Isochorismate => 2-Succinyl-5-enolpyruvyl-6-hydroxy-3-cyclohexene-1-carboxylate. Isochorismate + 2-Oxoglutarate <=> 2-Succinyl-5-enolpyruvyl-6-hydroxy-3-cyclohexene-1-carboxylate + CO2 (R08165, EC 2.2.1.9). Catalysed by 2-succinyl-5-enolpyruvyl-6-hydroxy-3-cyclohexene-1-carboxylate synthase: ZPR_1715.
Step 3: 2-Succinyl-5-enolpyruvyl-6-hydroxy-3-cyclohexene-1-carboxylate => (1R,6R)-6-Hydroxy-2-succinylcyclohexa-2,4-diene-1-carboxylate. Reaction R08166. No gene is listed for this step.
Step 4: (1R,6R)-6-Hydroxy-2-succinylcyclohexa-2,4-diene-1-carboxylate => 2-Succinylbenzoate. 2-Succinylbenzoate + H2O <=> (1R,6R)-6-Hydroxy-2-succinylcyclohexa-2,4-diene-1-carboxylate (R04031, EC 4.2.1.113). Catalysed by o-succinylbenzoate synthase: ZPR_3063.
Step 5: 2-Succinylbenzoate => 2-Succinylbenzoyl-CoA. ATP + 2-Succinylbenzoate + CoA <=> AMP + Diphosphate + 2-Succinylbenzoyl-CoA (R04030, EC 6.2.1.26). Catalysed by o-succinylbenzoate---CoA ligase: ZPR_3061.
Step 6: 2-Succinylbenzoyl-CoA <=> 1,4-Dihydroxy-2-naphthoyl-CoA. 2-Succinylbenzoyl-CoA <=> 1,4-Dihydroxy-2-naphthoyl-CoA + H2O (R07263, EC 4.1.3.36). Catalysed by naphthoate synthase: ZPR_1722.
Step 7: 1,4-Dihydroxy-2-naphthoyl-CoA => 1,4-Dihydroxy-2-naphthoate. 1,4-Dihydroxy-2-naphthoyl-CoA + H2O <=> 1,4-Dihydroxy-2-naphthoate + CoA (R07262, EC 3.1.2.28). Catalysed by 1,4-dihydroxy-2-naphthoyl-CoA hydrolase: ZPR_1713.
Step 8: 1,4-Dihydroxy-2-naphthoate + all-trans-Polyprenyl diphosphate => Demethylmenaquinol. all-trans-Polyprenyl diphosphate + 1,4-Dihydroxy-2-naphthoate <=> Demethylmenaquinol + Diphosphate + CO2 (R10757, EC 2.5.1.74). Catalysed by 1,4-dihydroxy-2-naphthoate polyprenyltransferase: ZPR_3065.
Step 9: Demethylmenaquinol => Menaquinol. Demethylmenaquinol + S-Adenosyl-L-methionine <=> Menaquinol + S-Adenosyl-L-homocysteine (R09736, EC 2.1.1.163). Catalysed by demethylmenaquinone methyltransferase / 2-methoxy-6-polyprenyl-1,4-benzoquinol methylase: ZPR_0936.

Further reactions:
- 2-Methoxy-6-all-trans-polyprenyl-1,4-benzoquinol => 5-Methoxy-2-methyl-3-(all-trans-polyprenyl)benzene-1,4-diol. S-Adenosyl-L-methionine + 2-Methoxy-6-all-trans-polyprenyl-1,4-benzoquinol <=> S-Adenosyl-L-homocysteine + 5-Methoxy-2-methyl-3-(all-trans-polyprenyl)benzene-1,4-diol (R09737, EC 2.1.1.201). Catalysed by demethylmenaquinone methyltransferase / 2-methoxy-6-polyprenyl-1,4-benzoquinol methylase: ZPR_0936.
- Phylloquinol => Vitamin K1 epoxide. Gla protein + Vitamin K1 epoxide + H2O <=> Gla protein precursor + Phylloquinol + CO2 + Oxygen (R05144, EC 4.1.1.90). Catalysed by vitamin K-dependent gamma-carboxylase: ZPR_0452.
- Phylloquinone => Phylloquinol. Phylloquinone + NADH + H+ <=> Phylloquinol + NAD+ (R03816, EC 1.6.5.2). Catalysed by NAD(P)H dehydrogenase (quinone): ZPR_3710; NAD(P)H dehydrogenase (quinone): ZPR_2354; NAD(P)H dehydrogenase (quinone): ZPR_4468.
- Menaquinol => 2,3-Epoxymenaquinone. 2,3-Epoxymenaquinone + Gla protein + H2O <=> Menaquinol + Gla protein precursor + CO2 + Oxygen (R09991, EC 4.1.1.90). Catalysed by vitamin K-dependent gamma-carboxylase: ZPR_0452.
- Menaquinone => Menaquinol. Menaquinone + H+ + NADH <=> Menaquinol + NAD+ (R02964, EC 1.6.5.2). Catalysed by NAD(P)H dehydrogenase (quinone): ZPR_3710; NAD(P)H dehydrogenase (quinone): ZPR_2354; NAD(P)H dehydrogenase (quinone): ZPR_4468.
- 3-(4-Hydroxyphenyl)pyruvate => Homogentisate. 3-(4-Hydroxyphenyl)pyruvate + Oxygen <=> Homogentisate + CO2 (R02521, EC 1.13.11.27). Catalysed by 4-hydroxyphenylpyruvate dioxygenase: ZPR_0190.
- 2-Polyprenyl-6-methoxy-1,4-benzoquinone + S-Adenosyl-L-methionine <=> 2-Polyprenyl-3-methyl-6-methoxy-1,4-benzoquinone + S-Adenosyl-L-homocysteine (R08774). Catalysed by demethylmenaquinone methyltransferase / 2-methoxy-6-polyprenyl-1,4-benzoquinol methylase: ZPR_0936.
